A KEGG organism pathway
Organism: Acanthaster planci (crown-of-thorns starfish) (Eukaryotes > Animals > other Deuterostomes > Echinoderms)
Projected from a reference pathway through KEGG orthologs, so not all of it need apply to this organism.

Reactions:
  (Glc)3 (GlcNAc)2 (Man)9 (PP-Dol)1 + Protein asparagine => Dolichyl diphosphate + (Glc)3 (GlcNAc)2 (Man)9 (Asn)1. Protein asparagine + G00008 <=> Dolichyl diphosphate + G00009 (R05976, EC 2.4.99.18). Catalysed by dolichyl-diphosphooligosaccharide---protein glycosyltransferase: stt3b (110976016), stt3a (110986189); dolichyl-diphosphooligosaccharide---protein glycosyltransferase subunit 1 (ribophorin I): rpn1 (110984231); dolichyl-diphosphooligosaccharide---protein glycosyltransferase subunit 2 (ribophorin II): rpn2 (110978243); dolichyl-diphosphooligosaccharide---protein glycosyltransferase subunit DAD1/OST2: dad1 (110980048); dolichyl-diphosphooligosaccharide---protein glycosyltransferase subunit DDOST/WBP1: ddost (110979034); dolichyl-diphosphooligosaccharide---protein glycosyltransferase subunit MAGT1/TUSC3: 110989364; oligosaccharyltransferase complex subunit OSTC: ostc (110984877); dolichyl-diphosphooligosaccharide--protein glycosyltransferase subunit KCP2: krtcap2 (110982949).
  (GlcNAc)2 (Man)9 (Asn)1 => (GlcNAc)2 (Man)8 (Asn)1. H2O + G00011 <=> D-Mannose + G10694 (R06722, EC 3.2.1.209). Catalysed by endoplasmic reticulum Man9GlcNAc2 1,2-alpha-mannosidase: 110984825.
  (GlcNAc)2 (Man)8 (Asn)1 => (GlcNAc)2 (Man)5 (Asn)1. G10694 + 3 H2O <=> G00012 + 3 D-Mannose (R12479, EC 3.2.1.113). Catalysed by mannosyl-oligosaccharide alpha-1,2-mannosidase: 110988207.
  (GlcNAc)2 (Man)5 (Asn)1 => (GlcNAc)3 (Man)5 (Asn)1. UDP-N-acetyl-D-glucosamine + G00012 <=> UDP + G00013 (R05983, EC 2.4.1.101). Catalysed by alpha-1,3-mannosyl-glycoprotein beta-1,2-N-acetylglucosaminyltransferase: mgat1 (110984518).
  (GlcNAc)3 (Man)5 (Asn)1 => (GlcNAc)3 (Man)3 (Asn)1. G00013 + 2 H2O <=> G00014 + 2 alpha-D-Mannose (R05984, EC 3.2.1.114). Catalysed by alpha-mannosidase II: 110979321.
  (GlcNAc)3 (Man)3 (Asn)1 => (GlcNAc)4 (Man)3 (Asn)1. UDP-N-acetyl-D-glucosamine + G00014 <=> UDP + G00015 (R05985, EC 2.4.1.143). Catalysed by alpha-1,6-mannosyl-glycoprotein beta-1,2-N-acetylglucosaminyltransferase: mgat2 (110985093).
  (GlcNAc)4 (Man)3 (Asn)1 => Core fucose. GDP-L-fucose + G00015 <=> GDP + Core fucose (R05988, EC 2.4.1.68). Catalysed by glycoprotein 6-alpha-L-fucosyltransferase: fut8 (110988060).
  (GlcNAc)4 (Man)3 (Asn)1 => (GlcNAc)4 (Man)3 (Xyl)1 (Asn)1. UDP-D-xylose + G00015 <=> UDP + G00179 (R06016, EC 2.4.2.38). Catalysed by glycoprotein 2-beta-D-xylosyltransferase: 110987877.
  (GlcNAc)4 (Man)3 (Xyl)1 (Asn)1 => (GlcNAc)4 (LFuc)1 (Man)3 (Xyl)1 (Asn)1. GDP-L-fucose + G00179 <=> GDP + G13056 (R09318, EC 2.4.1.214). Catalysed by glycoprotein 3-alpha-L-fucosyltransferase: 110978134, 110981755, 110989340, 110990202.
  (GlcNAc)3 (Man)3 (Asn)1 => (GlcNAc)3 (LFuc)1 (Man)3 (Asn)1. GDP-L-fucose + G00014 <=> GDP + G10770 (R09319, EC 2.4.1.68). Catalysed by glycoprotein 6-alpha-L-fucosyltransferase: fut8.
  (Gal)1 (GlcNAc)3 (LFuc)1 (Man)3 (Asn)1 => (Gal)1 (GlcNAc)2 (LFuc)1 (Man)3 (Asn)1. G13057 + H2O <=> N-Acetyl-D-glucosamine + G13058 (R09323, EC 3.2.1.52). Catalysed by hexosaminidase: 110978542.
  (GlcNAc)3 (LFuc)1 (Man)3 (Asn)1 => (GlcNAc)3 (LFuc)2 (Man)3. GDP-L-fucose + G10770 <=> GDP + G05477 (R11318, EC 2.4.1.214). Catalysed by glycoprotein 3-alpha-L-fucosyltransferase: 110978134, 110981755, 110989340, 110990202.
  UDP-N-acetyl-D-glucosamine + N-Acetyl-D-glucosaminyldiphosphodolichol <=> UDP + N,N'-Chitobiosyldiphosphodolichol (R05970, EC 2.4.1.141). Catalysed by beta-1,4-N-acetylglucosaminyltransferase: 110976003; beta-1,4-N-acetylglucosaminyltransferase: 110977773.
  GDP-D-mannose + N,N'-Chitobiosyldiphosphodolichol <=> GDP + G00003 (R05972, EC 2.4.1.142). Catalysed by beta-1,4-mannosyltransferase: 110986124.
  GDP-D-mannose + G00003 <=> GDP + G00004 (R05973, EC 2.4.1.132). Catalysed by alpha-1,3/alpha-1,6-mannosyltransferase: LOC110977698 (110977698).
  G00005 + GDP-D-mannose <=> G10526 + GDP (R06127, EC 2.4.1.131). Catalysed by alpha-1,2-mannosyltransferase: alg11 (110979818).
  G10526 + GDP-D-mannose <=> G00006 + GDP (R06128, EC 2.4.1.131). Catalysed by alpha-1,2-mannosyltransferase: alg11.
  GDP-D-mannose + G00004 <=> GDP + G00005 (R06238, EC 2.4.1.257). Catalysed by alpha-1,3/alpha-1,6-mannosyltransferase: LOC110977698.
  Dolichyl phosphate D-mannose + G00006 <=> Dolichyl phosphate + G10595 (R06258, EC 2.4.1.258). Catalysed by alpha-1,3-mannosyltransferase: alg3 (110978953).
  Dolichyl phosphate D-mannose + G10596 <=> Dolichyl phosphate + G10597 (R06260, EC 2.4.1.260). Catalysed by alpha-1,6-mannosyltransferase: alg12 (110974150).
  Dolichyl phosphate D-mannose + G10597 <=> Dolichyl phosphate + G00007 (R06261, EC 2.4.1.261). Catalysed by alpha-1,2-mannosyltransferase: alg9 (110974013).

Interactions and regulation (reference wiring, genes placed by orthology):
  Key: -> activation, -| inhibition, => induced expression, =| repressed expression, --- binding, -+- dissociation, ..> indirect effect, -/- lost interaction, ... state change.
  110984825 [MAN1B] is linked to 110988207 [MAN1A_C] (relation type not given)
  110988207 [MAN1A_C] is linked to mgat1 (relation type not given)
  mgat1 is linked to 110979321 [MAN2] (relation type not given)
  110979321 [MAN2] is linked to mgat2 (relation type not given)
  mgat2 is linked to 110987877 [XYLT] (relation type not given)
  110987877 [XYLT] is linked to 110978134 [glycoprotein 3-alpha-L-fucosyltransferase] group (110978134 [glycoprotein 3-alpha-L-fucosyltransferase], 110981755 [glycoprotein 3-alpha-L-fucosyltransferase], 110989340 [glycoprotein 3-alpha-L-fucosyltransferase], 110990202 [glycoprotein 3-alpha-L-fucosyltransferase]) (relation type not given)
  110978134 [glycoprotein 3-alpha-L-fucosyltransferase] group is linked to 110988677 [HEXA_B] (relation type not given)

Other genes on the map:
  110988677: beta-hexosaminidase subunit beta-like isoform X1 [K12373; EC 3.2.1.52]
  mgat4c (110974061): alpha-1,3-mannosyl-glycoprotein 4-beta-N-acetylglucosaminyltransferase C-like isoform X1 [K13748; EC 2.4.1.201, 2.4.1.145]

The pathway described above: Various types of N-glycan biosynthesis - Acanthaster planci (crown-of-thorns starfish)
KEGG pathway aplc00513
Class: Metabolism > Glycan biosynthesis and metabolism

Modules complete in this genome:
  N-glycosylation by oligosaccharyltransferase (M00072)
